Ribosome - Fomitiporia mediterranea
KEGG pathway fme03010
Organism: Fomitiporia mediterranea (Eukaryotes > Fungi > Basidiomycetes > Agaricomycetes)
Genes are placed on KEGG's reference pathway by orthology. The organism may not use every step.
Class: Genetic Information Processing > Translation

Genes
FOMMEDRAFT_167788: ribosomal protein S2 [K02998]
FOMMEDRAFT_19878: ribosomal protein S2 [K02998]
FOMMEDRAFT_140778: 40S ribosomal protein S2 [K02981]
FOMMEDRAFT_27761: ribosomal protein S3 [K02985]
FOMMEDRAFT_126177: 40S ribosomal protein S1 [K02984]
FOMMEDRAFT_164273: hypothetical protein [K02987]
FOMMEDRAFT_123460: 40S ribosomal protein S5-1 [K02989]
FOMMEDRAFT_31261: ribosomal protein S6e [K02991]
FOMMEDRAFT_158629: 40S ribosomal protein S7 [K02993]
FOMMEDRAFT_108329: 40S ribosomal protein S8 [K02995]
FOMMEDRAFT_132993: 40S ribosomal protein S9 [K02997]
FOMMEDRAFT_75799: hypothetical protein [K02947]
FOMMEDRAFT_133467: hypothetical protein [K02949]
FOMMEDRAFT_148130: hypothetical protein [K02951]
FOMMEDRAFT_23065: hypothetical protein [K02953]
FOMMEDRAFT_101216: hypothetical protein [K02955]
FOMMEDRAFT_71630: ribosomal protein S19 [K02958]
FOMMEDRAFT_124262: ribosomal protein S15a [K02957]
FOMMEDRAFT_19389: ribosomal protein S9 [K02960]
FOMMEDRAFT_109181: ribosomal protein S17e [K02962]
FOMMEDRAFT_19928: 40s ribosomal protein [K02964]
FOMMEDRAFT_95356: ribosomal protein S19 [K02966]
FOMMEDRAFT_102473: ribosomal protein S1 [K02969]
FOMMEDRAFT_109671: 40S ribosomal protein S21 [K02971]
FOMMEDRAFT_134382: ribosomal protein S12/S23 [K02973]
FOMMEDRAFT_19233: hypothetical protein [K02974]
FOMMEDRAFT_19261: P-loop containing nucleoside triphosphate hydrolase protein [K02974]
FOMMEDRAFT_147617: ribosomal protein S25 [K02975]
FOMMEDRAFT_136001: 40S ribosomal protein S26 [K02976]
FOMMEDRAFT_121984: 40S ribosomal protein S27 [K02978]
FOMMEDRAFT_16182: ubiquitin-domain-containing protein [K02977]
FOMMEDRAFT_81603: 40S ribosomal protein S28 [K02979]
FOMMEDRAFT_167560: ribosomal protein S14 [K02980]
FOMMEDRAFT_134471: hypothetical protein [K02983]
FOMMEDRAFT_122764: G-protein complex beta subunit [K14753]
FOMMEDRAFT_119405: hypothetical protein [K02967]
FOMMEDRAFT_16464: alpha-L RNA-binding motif-containing protein [K02986]
FOMMEDRAFT_94619: ribosomal protein S5 domain 2-like protein [K02988]
FOMMEDRAFT_108002: hypothetical protein [K02990]
FOMMEDRAFT_109667: ribosomal protein S7 [K02992]
FOMMEDRAFT_107872: ribosomal protein S5 domain 2-like protein [K02996]
FOMMEDRAFT_30463: ribosomal protein S10 [K02946]
FOMMEDRAFT_45476: translational machinery component [K02948]
FOMMEDRAFT_114823: ribosomal protein S12 [K02950]
FOMMEDRAFT_124942: S13-like H2TH domain-containing protein [K02952]
FOMMEDRAFT_143178: hypothetical protein [K02956]
FOMMEDRAFT_48309: nucleic acid-binding protein [K02961]
FOMMEDRAFT_158546: hypothetical protein [K02963]
FOMMEDRAFT_120319: ribosomal protein S19/S15 [K02965]
FOMMEDRAFT_139875: hypothetical protein [K17402]
FOMMEDRAFT_16060: hypothetical protein [K17408]
FOMMEDRAFT_153626: hypothetical protein [K17411]
FOMMEDRAFT_121316: hypothetical protein [K17413]
FOMMEDRAFT_139300: hypothetical protein [K27290]
FOMMEDRAFT_139209: hypothetical protein [K17415]
FOMMEDRAFT_21309: hypothetical protein [K17417]
FOMMEDRAFT_21857: 60S ribosomal protein L3 [K02925]
FOMMEDRAFT_17579: 60S ribosomal protein L4/L1/L2 [K02930]
FOMMEDRAFT_89015: 60S ribosomal protein L5 [K02932]
FOMMEDRAFT_88995: hypothetical protein [K02934]
FOMMEDRAFT_124892: 60S ribosomal protein L7 [K02937]
FOMMEDRAFT_26649: L30e-like protein [K02936]
FOMMEDRAFT_21332: ribosomal protein L2 [K02938]
FOMMEDRAFT_90352: ribosomal protein L6 [K02940]
FOMMEDRAFT_96993: 60S ribosomal protein L10 [K02866]
FOMMEDRAFT_19589: ribosomal protein L1 [K02865]
FOMMEDRAFT_137788: ribosomal protein L5 [K02868]
FOMMEDRAFT_133971: ribosomal protein L12 [K02870]
FOMMEDRAFT_155217: 60S ribosomal protein L13 [K02873]
FOMMEDRAFT_19230: ribosomal protein L16a [K02872]
FOMMEDRAFT_145052: hypothetical protein [K02875]
FOMMEDRAFT_81910: ribosomal protein L15e [K02877]
FOMMEDRAFT_162147: 60S ribosomal protein L17/L23 [K02880]
FOMMEDRAFT_125538: 60S ribosomal protein L18 [K02883]
FOMMEDRAFT_103451: ribosomal protein L18ae [K02882]
FOMMEDRAFT_155366: 60S ribosomal protein L19 [K02885]
FOMMEDRAFT_132992: hypothetical protein [K02889]
FOMMEDRAFT_82837: ribosomal protein L22e [K02891]
FOMMEDRAFT_144021: 60S ribosomal protein L17/L23 [K02894]
FOMMEDRAFT_97860: hypothetical protein [K02893]
FOMMEDRAFT_116886: 60S ribosomal protein L24 [K02896]
FOMMEDRAFT_78680: hypothetical protein [K02896]
FOMMEDRAFT_109766: ribosomal protein L24 [K02898]
FOMMEDRAFT_20695: 60s ribosomal protein l27 [K02901]
FOMMEDRAFT_94665: hypothetical protein [K02900]
FOMMEDRAFT_82981: hypothetical protein [K02903]
FOMMEDRAFT_62651: hypothetical protein [K02905]
FOMMEDRAFT_16165: 60S ribosomal protein L30 [K02908]
FOMMEDRAFT_156978: ribosomal protein L31e [K02910]
FOMMEDRAFT_133299: ribosomal protein L32e [K02912]
FOMMEDRAFT_32991: 60s ribosomal protein l34-b [K02915]
FOMMEDRAFT_111358: ribosomal protein L29 [K02918]
FOMMEDRAFT_16232: 60S ribosomal protein L33-A-like protein [K02917]
FOMMEDRAFT_135370: ribosomal protein L36e [K02920]
FOMMEDRAFT_16058: hypothetical protein [K02922]
FOMMEDRAFT_16320: 60S ribosomal protein L37 [K02921]
FOMMEDRAFT_73909: 60S ribosomal protein L38 [K02923]
FOMMEDRAFT_85307: ribosomal protein L39e [K02924]
FOMMEDRAFT_44690: ubiquitin [K02927]
FOMMEDRAFT_118395: L41 ribosomal protein [K02929]
FOMMEDRAFT_131718: hypothetical protein [K02941]
FOMMEDRAFT_29086: hypothetical protein [K02942]
FOMMEDRAFT_24945: ribosomal protein 60S [K02943]
FOMMEDRAFT_83306: ribosomal protein L1 [K02863]
FOMMEDRAFT_105605: ribosomal protein L2 [K02886]
FOMMEDRAFT_21126: mitochondrial 50S ribosomal protein L3 [K02906]
FOMMEDRAFT_106532: ribosomal protein L4 [K02926]
FOMMEDRAFT_97439: mitochondrial 50S ribosomal protein L5 [K02931]
FOMMEDRAFT_130060: ribosomal protein L6 [K02933]
FOMMEDRAFT_142249: 60S ribosomal protein L23 [K02871]
FOMMEDRAFT_104591: ribosomal protein L15 [K02876]
FOMMEDRAFT_82225: ribosomal protein L17 [K02879]
FOMMEDRAFT_21521: hypothetical protein [K02884]
FOMMEDRAFT_151419: hypothetical protein [K02888]
FOMMEDRAFT_135698: ribosomal protein L22 [K02890]
FOMMEDRAFT_42049: hypothetical protein [K02892]
FOMMEDRAFT_88136: hypothetical protein [K02902]
FOMMEDRAFT_17039: hypothetical protein [K02907]
FOMMEDRAFT_106237: hypothetical protein [K02911]
FOMMEDRAFT_47941: hypothetical protein [K02914]
FOMMEDRAFT_83654: hypothetical protein [K02919]
FOMMEDRAFT_167057: hypothetical protein [K17421]
FOMMEDRAFT_71898: ribonuclease III [K17425; EC 3.1.26.-]
FOMMEDRAFT_157304: hypothetical protein [K17427]
FOMMEDRAFT_162450: MRP-L47-domain-containing protein [K17428]
FOMMEDRAFT_166101: hypothetical protein [K17430]
FOMMEDRAFT_166116: hypothetical protein [K17435]
FOMMEDRAFT_139846: PEBP-like protein [K17439]
FOMMEDRAFT_110293: hypothetical protein
